One subsystem of EMBL GEMs Clostridium cellulolyticum H10 H10 ATCC 35319, a genome-scale metabolic model of Clostridium cellulolyticum H10 H10 ATCC 35319: 3 reactions and 4 genes.
The model file names no subsystems; reactions are grouped by the subsystem or pathway that their identifiers have in BiGG, VMH, KEGG or MetaCyc, so a group may be only a fragment of its pathway.

reaction | equation | compartment | EC | gene rule | PMID
Acetyl CoA C acyltransferase  decanoyl CoA | Acetyl-CoA + Decanoyl CoA ⇌ 3-Oxododecanoyl-CoA + Coenzyme A | cytosol | 2.3.1.16 | - | -
Acyl CoA dehydrogenase  decanoyl CoA | Nicotinamide adenine dinucleotide + Decanoyl CoA ⇌ Trans-Dec-2-enoyl-CoA + H+ + Nicotinamide adenine dinucleotide - reduced | cytosol | 1.1.1, 1.3.99.3 | WP_015924507.1 or WP_015925093.1 | -
B-ketoacyl synthetase (n-C14:0) | Acetyl-CoA + 17 H+ + 6 Malonyl-CoA + 12 Nicotinamide adenine dinucleotide phosphate - reduced → 6 CO2 + 7 Coenzyme A + 5 H2O + 12 Nicotinamide adenine dinucleotide phosphate + Tetradecanoate (n-C14:0) | cytosol | 2.3.1.41 | WP_015924231.1 and WP_015924235.1 | -

Subsystem: Lipids